Paenarthrobacter sp. AT5
========================

Carbohydrate-active enzymes of this genome, by CAZy family (locus or protein name [GenBank protein]).
Taxonomy ID: 2973089
Lineage: cellular organisms; Bacteria; Bacillati; Actinomycetota; Actinomycetes; Micrococcales; Micrococcaceae; Paenarthrobacter; unclassified Paenarthrobacter
Glycoside Hydrolases (GH) in 58 proteins; GlycosylTransferases (GT) in 43 proteins; Polysaccharide Lyases (PL) in 2 proteins; Carbohydrate Esterases (CE) in 5 proteins; Carbohydrate-Binding Modules (CBM) in 10 proteins

GH1 (1): RI444_16045 [WOC60013.1]
GH2 (3): RI444_01840 (UidA) [WOC61429.1]; RI444_16415 [WOC60082.1]; RI444_00310 [WOC61147.1]
GH3 (3): RI444_02695 [WOC61582.1]; RI444_03065 [WOC61650.1]; RI444_14770 [WOC59773.1]
GH4 (1): RI444_15720 [WOC59953.1]
GH13 (5): RI444_04045 [WOC63085.1]; RI444_04050 (TreS) [WOC61827.1]; RI444_16320 [WOC60065.1]; RI444_21360 (TreS) [WOC61012.1]; RI444_15755 (TreY) [WOC59958.1]
GH15 (2): RI444_20560 [WOC60858.1]; RI444_19450 [WOC60653.1]
GH18+CBM5+CBM5 (1): RI444_17100 [WOC60215.1]
GH20 (1): RI444_04110 [WOC61836.1]
GH25 (1): RI444_14365 [WOC59701.1]
GH28 (2): RI444_10400 [WOC63001.1]; RI444_19870 [WOC60725.1]
GH32 (5): RI444_02875 [WOC61615.1]; RI444_06315 [WOC62240.1]; RI444_02880 [WOC61616.1]; RI444_20445 [WOC60837.1]; RI444_16880 [WOC60173.1]
GH32+CBM38+CBM38+CBM38+GH32 (1): RI444_20410 [WOC63233.1]
GH33 (2): RI444_03005 [WOC61640.1]; RI444_18565 [WOC60484.1]
GH35 (1): RI444_15160 [WOC59846.1]
GH36 (1): RI444_17735 [WOC60337.1]
GH38 (1): RI444_04680 [WOC61941.1]
GH42 (1): RI444_17460 [WOC60282.1]
GH43 (1): RI444_05650 [WOC62122.1]
GH51 (1): RI444_03190 [WOC61672.1]
GH65 (1): RI444_01595 [WOC61384.1]
GH68 (1): RI444_06320 [WOC62241.1]
GH76 (1): RI444_03470 [WOC61727.1]
GH84 (1): RI444_00060 [WOC61104.1]
GH91 (2): RI444_20455 [WOC63235.1]; RI444_20415 [WOC60832.1]
GH176 (4): RI444_09085 [WOC62745.1]; RI444_03205 [WOC61675.1]; RI444_02535 [WOC61551.1]; RI444_13175 [WOC59484.1]
GH184 (4): RI444_22125 [WOC63378.1]; RI444_08525 [WOC62643.1]; RI444_22910 [WOC63412.1]; RI444_14990 [WOC59814.1]
GH188 (1): RI444_09680 [WOC62862.1]
GHnc (4): RI444_01795 [WOC61420.1]; RI444_01975 [WOC61454.1]; RI444_03680 [WOC61765.1]; RI444_06075 [WOC62195.1]
GT1 (1): RI444_00735 [WOC61223.1]
GT2 (11): RI444_03515 [WOC61736.1]; RI444_06185 [WOC62214.1]; RI444_00070 [WOC63244.1]; RI444_14390 [WOC59706.1]; RI444_17095 [WOC60214.1]; RI444_11935 [WOC59263.1]; RI444_16990 [WOC60195.1]; RI444_15925 [WOC59990.1]; RI444_14060 [WOC59648.1]; RI444_17185 [WOC60231.1]; RI444_14415 [WOC59711.1]
GT4 (12): RI444_06755 [WOC62320.1]; RI444_03650 [WOC61759.1]; RI444_06200 [WOC62217.1]; RI444_06190 [WOC62215.1]; RI444_03200 [WOC61674.1]; RI444_12295 [WOC59334.1]; RI444_15730 (MshA) [WOC59954.1]; RI444_11690 (GlgA) [WOC59216.1]; RI444_00470 [WOC61179.1]; RI444_17025 [WOC60202.1]; RI444_17020 [WOC60201.1]; RI444_11780 [WOC59233.1]
GT9 (2): RI444_00450 [WOC61175.1]; RI444_00460 [WOC61177.1]
GT20 (1): RI444_04125 [WOC61839.1]
GT26 (1): RI444_14065 [WOC59649.1]
GT26+GT2+GT2 (1): RI444_11805 (fragment) [WOC59238.1]
GT28 (1): RI444_07845 (MurG) [WOC62522.1]
GT35 (1): RI444_04040 (GlgP) [WOC61826.1]
GT39 (1): RI444_06040 [WOC62191.1]
GT51 (2): RI444_17770 [WOC60344.1]; RI444_17975 [WOC60378.1]
GT87 (1): RI444_16430 [WOC60085.1]
GT119 (2): RI444_07840 (FtsW) [WOC62521.1]; RI444_00160 [WOC61122.1]
GTnc (4): RI444_05985 [WOC62180.1]; RI444_18015 [WOC60385.1]; RI444_00465 [WOC61178.1]; RI444_11775 [WOC59232.1]
GTnc+GTnc (1): RI444_17005 [WOC60198.1]
PL11 (1): RI444_18030 [WOC63218.1]
PL26 (1): RI444_18025 [WOC60386.1]
CE4 (1): RI444_09740 [WOC62874.1]
CE7 (1): RI444_17395 [WOC60271.1]
CE9 (1): RI444_13980 [WOC59634.1]
CE12 (1): RI444_17405 [WOC60273.1]
CE14 (1): RI444_05880 (McA) [WOC62162.1]
CBM48+GH13 (4): RI444_04055 [WOC61828.1]; RI444_15750 (TreZ) [WOC63200.1]; RI444_04025 (GlgX) [WOC61823.1]; RI444_15760 (GlgX) [WOC59959.1]
CBM50 (3): RI444_16365 [WOC60072.1]; RI444_11315 [WOC59142.1]; RI444_14485 [WOC59724.1]
CBM50+CBM50+CBM50+GH23 (1): RI444_07770 [WOC62508.1]